Phosphatidylethanolamine biosynthesis in Streptomonospora salina

Class: Phospholipid metabolism. Proteins placed by automatic annotation (unreviewed entries).

Sub-pathway: phosphatidylethanolamine from CDP-diacylglycerol
Step 2 of 2: phosphatidylserine decarboxylase (EC 4.1.1.65). Genes: psd (HNR25_005051, A0A841EDJ2)
  a 1,2-diacyl-sn-glycero-3-phospho-L-serine + H(+) = a 1,2-diacyl-sn-glycero-3-phosphoethanolamine + CO2 [RHEA:20828]
